Purine and Pyrimidine Biosynthesis in Gluconacetobacter diazotrophicus PA1 5
Subsystem of EMBL GEMs Gluconacetobacter diazotrophicus PA1 5, a genome-scale metabolic model of Gluconacetobacter diazotrophicus PA1 5. It holds 22 reactions and 23 genes.
The model file names no subsystems; reactions are grouped by the subsystem or pathway that their identifiers have in BiGG, VMH, KEGG or MetaCyc, so a group may be only a fragment of its pathway.

1. Adenylosuccinate synthase, EC 6.3.4.4
   L-Aspartate + GTP + IMP → N6-(1,2-Dicarboxyethyl)-AMP + GDP + 2 H+ + Phosphate  (cytosol)
   Genes: GDIA_RS02395 [WP_012226126_1]

2. Adenylsuccinate lyase, EC 4.3.2.2
   N6-(1,2-Dicarboxyethyl)-AMP ⇌ AMP + Fumarate  (cytosol)
   Genes: purB [WP_012552993_1]

3. Adenylosuccinate lyase, EC 4.3.2.2
   (S)-2-[5-Amino-1-(5-phospho-D-ribosyl)imidazole-4-carboxamido]succinate ⇌ 5-Amino-1-(5-Phospho-D-ribosyl)imidazole-4-carboxamide + Fumarate  (cytosol)
   Genes: purB [WP_012552993_1]

4. Phosphoribosylaminoimidazolecarboxamide formyltransferase, EC 2.1.2.3
   10-Formyltetrahydrofolate + 5-Amino-1-(5-Phospho-D-ribosyl)imidazole-4-carboxamide ⇌ 5-Formamido-1-(5-phospho-D-ribosyl)imidazole-4-carboxamide + 5,6,7,8-Tetrahydrofolate  (cytosol)
   Genes: purH [WP_012224290_1]

5. IMP cyclohydrolase, EC 3.5.4.10
   H2O + IMP ⇌ 5-Formamido-1-(5-phospho-D-ribosyl)imidazole-4-carboxamide  (cytosol)
   Genes: purH [WP_012224290_1]

6. Phosphoribosylglycinamide formyltransferase, EC 2.1.2.2
   10-Formyltetrahydrofolate + N1-(5-Phospho-D-ribosyl)glycinamide ⇌ N2-Formyl-N1-(5-phospho-D-ribosyl)glycinamide + H+ + 5,6,7,8-Tetrahydrofolate  (cytosol)
   Genes: WP_012225709.1

7. Phosphoribosylformylglycinamidine synthase, EC 6.3.5.3
   ATP + N2-Formyl-N1-(5-phospho-D-ribosyl)glycinamide + L-Glutamine + H2O → ADP + 2-(Formamido)-N1-(5-phospho-D-ribosyl)acetamidine + L-Glutamate + H+ + Phosphate  (cytosol)
   Genes: purQ [WP_012552996_1] or purL [WP_012552997_1]

8. Phosphoribosylaminoimidazole synthase, EC 6.3.3.1
   ATP + 2-(Formamido)-N1-(5-phospho-D-ribosyl)acetamidine → ADP + 5-amino-1-(5-phospho-D-ribosyl)imidazole + 2 H+ + Phosphate  (cytosol)
   Genes: purM [WP_012553027_1]

9. Phosphoribosylaminoimidazole carboxylase, EC 6.3.4.18
   5-amino-1-(5-phospho-D-ribosyl)imidazole + ATP + Bicarbonate → 5-phosphoribosyl-5-carboxyaminoimidazole + ADP + H+ + Phosphate  (cytosol)
   Genes: GDIA_RS17655 [WP_012225199_1]

10. Phosphoribosylaminoimidazole carboxylase (mutase rxn), EC 5.4.99.18
   5-amino-1-(5-phospho-D-ribosyl)imidazole-4-carboxylate ⇌ 5-phosphoribosyl-5-carboxyaminoimidazole  (cytosol)
   Genes: purE [WP_012225200_1]

11. Aspartate carbamoyltransferase, EC 2.1.3.2
   L-Aspartate + Carbamoyl phosphate → N-Carbamoyl-L-aspartate + H+ + Phosphate  (cytosol)
   Genes: GDIA_RS08225 [WP_012222297_1]

12. Dihydroorotase, EC 3.5.2.3
   (S)-Dihydroorotate + H2O ⇌ N-Carbamoyl-L-aspartate + H+  (cytosol)
   Genes: GDIA_RS06730 [WP_012553727_1] or GDIA_RS08230 [WP_012553893_1] or GDIA_RS15545 [WP_012554755_1]

13. CTP synthase (glutamine), EC 6.3.4.2
   ATP + L-Glutamine + H2O + UTP → ADP + CTP + L-Glutamate + 2 H+ + Phosphate  (cytosol)
   Genes: GDIA_RS00785 [WP_012225562_1]

14. Dihydoorotic acid dehydrogenase  irreversible, EC 1.3.99.11
   (S)-Dihydroorotate + O2 → Hydrogen peroxide + Orotate  (cytosol)

15. Orotate phosphoribosyltransferase, EC 2.4.2.10
   Orotidine 5'-phosphate + Diphosphate ⇌ Orotate + 5-Phospho-alpha-D-ribose 1-diphosphate  (cytosol)
   Genes: GDIA_RS00290 [WP_012225380_1]

16. Glutamine phosphoribosyldiphosphate amidotransferase, EC 2.4.2.14
   L-Glutamine + H2O + 5-Phospho-alpha-D-ribose 1-diphosphate → L-Glutamate + Diphosphate + 5-Phospho-beta-D-ribosylamine  (cytosol)
   Genes: WP_012228139.1 or hisH [WP_012553882_1]

17. Phosphoribosylglycinamide synthase, EC 6.3.4.13
   ATP + Glycine + 5-Phospho-beta-D-ribosylamine ⇌ ADP + N1-(5-Phospho-D-ribosyl)glycinamide + H+ + Phosphate  (cytosol)
   Genes: purM [WP_012553027_1] or purD [WP_012554628_1]

18. IMP dehydrogenase, EC 1.1.1.205
   H2O + IMP + Nicotinamide adenine dinucleotide → H+ + Nicotinamide adenine dinucleotide - reduced + Xanthosine 5'-phosphate  (cytosol)
   Genes: guaB [WP_012225362_1] or WP_012554195.1

19. GMP synthase, EC 6.3.5.2
   ATP + Ammonium + Xanthosine 5'-phosphate → AMP + GMP + 2 H+ + Diphosphate  (cytosol)
   Genes: WP_012554821.1

20. GMP synthase, EC 6.3.5.2
   ATP + L-Glutamine + H2O + Xanthosine 5'-phosphate → AMP + L-Glutamate + GMP + 2 H+ + Diphosphate  (cytosol)
   Genes: WP_012554821.1

21. Orotidine-5'-phosphate decarboxylase, EC 4.1.1.23
   H+ + Orotidine 5'-phosphate → CO2 + UMP  (cytosol)
   Genes: pyrF [WP_012554097_1]

22. Phosphoribosylaminoimidazolesuccinocarboxamide synthase, EC 6.3.2.6
   5-amino-1-(5-phospho-D-ribosyl)imidazole-4-carboxylate + L-Aspartate + ATP → (S)-2-[5-Amino-1-(5-phospho-D-ribosyl)imidazole-4-carboxamido]succinate + ADP + H+ + Phosphate  (cytosol)
   Genes: purC [WP_012225610_1]